# RNA processing > RNA modification > tRNA methylation > TRM8-TRM82 tRNA guanosine-methyltransferase complex

Organism: Cucumis sativus L.
Source: MapMan bin assignment (PLAZA 5.0)

RNA processing > RNA modification > tRNA methylation > TRM8-TRM82 tRNA guanosine-methyltransferase complex > component TRM8 (1):
CsaV3_2G031130

RNA processing > RNA modification > tRNA methylation > TRM8-TRM82 tRNA guanosine-methyltransferase complex > component TRM82 (1):
- CsaV3_7G027950

Identifier: 16.5.7.3
Parent bin: RNA processing > RNA modification > tRNA methylation
Child terms with annotated genes: RNA processing > RNA modification > tRNA methylation > TRM8-TRM82 tRNA guanosine-methyltransferase complex > component TRM8 (1); RNA processing > RNA modification > tRNA methylation > TRM8-TRM82 tRNA guanosine-methyltransferase complex > component TRM82 (1)
